1-deoxy-D-xylulose 5-phosphate biosynthesis in Cryobacterium lactosi

Class: Metabolic intermediate biosynthesis. Proteins placed by automatic annotation (unreviewed entries).

Sub-pathway: 1-deoxy-D-xylulose 5-phosphate from D-glyceraldehyde 3-phosphate and pyruvate
Step 1 of 1: 1-deoxy-D-xylulose-5-phosphate synthase (EC 2.2.1.7). Genes: dxs (E3T61_03300, A0A4R9C0Q1)
  D-glyceraldehyde 3-phosphate + pyruvate + H(+) = 1-deoxy-D-xylulose 5-phosphate + CO2 [RHEA:12605]
